# Phenylalanine metabolism - Streptococcus didelphis
KEGG pathway sdid00360
Organism: Streptococcus didelphis (Prokaryotes > Bacteria > Bacilli > Streptococcus)
Derived from the reference map by orthology, which does not show that the pathway is active here.
Only part of this genome's gene assignments is listed here.
Class: Metabolism > Amino acid metabolism

[Reactions]
2-Phenylacetamide => Phenylacetic acid. 2-Phenylacetamide + H2O <=> Phenylacetic acid + Ammonia (R02540, EC 3.5.1.4). Catalysed by amidase: N1495_01490, N1495_04785.
